L-leucine biosynthesis in Mycolicibacterium flavescens

Class: Amino-acid biosynthesis. Proteins placed by automatic annotation (unreviewed entries).

Sub-pathway: L-leucine from 3-methyl-2-oxobutanoate
Step 1 of 4: 2-isopropylmalate synthase (EC 2.3.3.13). Genes: leuA (BHQ18_19970, A0A1E3REW0)
  3-methyl-2-oxobutanoate + acetyl-CoA + H2O = (2S)-2-isopropylmalate + CoA + H(+) [RHEA:21524]
Step 2 of 4: 3-isopropylmalate dehydratase (EC 4.2.1.33). Genes: leuD (BHQ18_01075, A0A1E3RR37), leuC (BHQ18_01080, A0A1E3RR79)
  (2R,3S)-3-isopropylmalate = (2S)-2-isopropylmalate [RHEA:32287]
Step 3 of 4: 3-isopropylmalate dehydrogenase (EC 1.1.1.85). Genes: leuB (BHQ18_01115, A0A1E3RR87)
  (2R,3S)-3-isopropylmalate + NAD(+) = 4-methyl-2-oxopentanoate + CO2 + NADH [RHEA:32271]
Step 4 of 4: branched-chain-amino-acid transaminase (EC 2.6.1.42). Genes: BHQ18_06405 (A0A1E3RMB6)
  L-leucine + 2-oxoglutarate = 4-methyl-2-oxopentanoate + L-glutamate [RHEA:18321]
  L-isoleucine + 2-oxoglutarate = (S)-3-methyl-2-oxopentanoate + L-glutamate [RHEA:24801]
  L-valine + 2-oxoglutarate = 3-methyl-2-oxobutanoate + L-glutamate [RHEA:24813]
